RNA processing > pre-mRNA splicing > U6-associated LSm accessory ribonucleoprotein complex > component LSm3
Vanilla planifolia, MapMan bin assignment (PLAZA 5.0)

Identifier: 16.2.3.3
Parent bin: RNA processing > pre-mRNA splicing > U6-associated LSm accessory ribonucleoprotein complex

Genes assigned to this bin (1):
- HPP92_016150
